Photosynthesis > photophosphorylation > cytochrome b6/f complex > component PetM/VII
Medicago truncatula, MapMan bin assignment (PLAZA 5.0)

Identifier: 1.1.2.7
Parent bin: Photosynthesis > photophosphorylation > cytochrome b6/f complex

Genes assigned to this bin (1):
- Medtr1g034260
